Phospholipid metabolism in Aquisalibacillus elongatus

Class: Lipid metabolism. Proteins placed by automatic annotation (unreviewed entries).

Member: acyl phosphate:glycerol-3-phosphate acyltransferase (EC 2.3.1.275). Genes: plsY (EDC24_0766, A0A3N5BL24)
  an acyl phosphate + sn-glycerol 3-phosphate = a 1-acyl-sn-glycero-3-phosphate + phosphate [RHEA:34075]
Member: phosphate acyltransferase (EC 2.3.1.274). Genes: plsX (EDC24_0916, A0A3N5BH11)
  a fatty acyl-[ACP] + phosphate = an acyl phosphate + holo-[ACP] [RHEA:42292]
